Galactose metabolism - Methanosarcina lacustris
KEGG pathway mls00052
Organism: Methanosarcina lacustris (Prokaryotes > Archaea > Methanobacteriota > Methanosarcina)
The steps and any description are KEGG's general ones. This genome's genes are matched to them by orthology.
Class: Metabolism > Carbohydrate metabolism

Galactose degradation, Leloir pathway, galactose => alpha-D-glucose-1P (module M00632, partly present):
1. D-Galactose => alpha-D-Galactose. Reaction R10619. No gene is listed for this step.
2. alpha-D-Galactose => alpha-D-Galactose 1-phosphate. Reaction R01092. No gene is listed for this step.
3. alpha-D-Galactose 1-phosphate + UDP-glucose <=> UDP-alpha-D-galactose + D-Glucose 1-phosphate. UDP-glucose + alpha-D-Galactose 1-phosphate <=> D-Glucose 1-phosphate + UDP-alpha-D-galactose (R00955, EC 2.7.7.12). Catalysed by UDPglucose--hexose-1-phosphate uridylyltransferase: MSLAZ_2276.
4. UDP-alpha-D-galactose <=> UDP-glucose. UDP-glucose <=> UDP-alpha-D-galactose (R00291, EC 5.1.3.2). Catalysed by UDP-glucose 4-epimerase: MSLAZ_2878.

Further reactions:
D-Glucose 1-phosphate <=> UDP-glucose. UTP + D-Glucose 1-phosphate <=> Diphosphate + UDP-glucose (R00289, EC 2.7.7.9). Catalysed by UTP--glucose-1-phosphate uridylyltransferase: MSLAZ_2894.
D-Glucose 1-phosphate <=> alpha-D-Glucose 6-phosphate (R00959, EC 5.4.2.2). Catalysed by phosphomannomutase / phosphoglucomutase: MSLAZ_0096.
